# Novobiocin biosynthesis - Bacillus sp. Y1
KEGG pathway bacq00401
Organism: Bacillus sp. Y1 (Prokaryotes > Bacteria > Bacilli > Bacillus)
The steps and any description are KEGG's general ones. This genome's genes are matched to them by orthology.
Class: Metabolism > Biosynthesis of other secondary metabolites

Reactions:
- L-Tyrosine <=> 3-(4-Hydroxyphenyl)pyruvate. L-Tyrosine + 2-Oxoglutarate <=> 3-(4-Hydroxyphenyl)pyruvate + L-Glutamate (R00734, EC 2.6.1.1, 2.6.1.9). Catalysed by aspartate aminotransferase: DOE78_15915; histidinol-phosphate aminotransferase: DOE78_16055.
- Prephenate => 3-(4-Hydroxyphenyl)pyruvate. Prephenate + NAD+ <=> 3-(4-Hydroxyphenyl)pyruvate + CO2 + NADH + H+ (R01728, EC 1.3.1.12). Catalysed by prephenate dehydrogenase: DOE78_16050.
